Teichoic acid biosynthesis - Bacteroides thetaiotaomicron VPI-5482
KEGG pathway bth00552
Organism: Bacteroides thetaiotaomicron VPI-5482 (Prokaryotes > Bacteria > Bacteroidota > Bacteroides)
Genes are placed on KEGG's reference pathway by orthology. The organism may not use every step.
Class: Metabolism > Glycan biosynthesis and metabolism

Teichoic acids (TAs) are a class of cell surface glycopolymers found in the cell wall of Gram-positive bacteria. They are anionic polymers consisting of glycerol phosphate (GroP) or ribitol phosphate (RboP) repeat units linked by phosphodiester bonds. There are two types of teichoic acids: wall teichoic acid (WTA), which is attached to peptidoglycan by a disaccharide linkage unit, and lipoteichoic acid (LTA), which is attached to the plasma membrane by the Glc-DAG anchor. The repat units of both WTA and LTA may further be modified by glycosyl residues and/or D-alanine esters, generating structural variations.

Reactions
* di-trans,poly-cis-Undecaprenyl diphosphate => di-trans,poly-cis-Undecaprenyl phosphate. di-trans,poly-cis-Undecaprenyl diphosphate + H2O <=> di-trans,poly-cis-Undecaprenyl phosphate + Orthophosphate (R05627, EC 3.6.1.27). Catalysed by undecaprenyl-diphosphatase: BT_3212; undecaprenyl-diphosphatase: BT_1854.
* UDP-2-acetamido-4-dehydro-2,6-dideoxyglucose => UDP-AATGal. UDP-2-acetamido-4-dehydro-2,6-dideoxyglucose + L-Glutamate <=> UDP-AATGal + 2-Oxoglutarate (R12906, EC 2.6.1.-). Catalysed by UDP-4-amino-4,6-dideoxy-N-acetyl-beta-L-altrosamine / UDP-2-acetamido-4-dehydro-2,6-dideoxyglucose transaminase: BT_0612.

Compounds on the reference map, across all species
UDP-N-acetyl-alpha-D-glucosamine; Choline; D-Alanine; CDP-choline; Phosphatidylglycerol; CDP-glycerol; Choline phosphate; 1,2-Diacyl-sn-glycerol; CDP-ribitol; di-trans,poly-cis-Undecaprenyl diphosphate; UDP-2-acetamido-4-dehydro-2,6-dideoxyglucose; di-trans,poly-cis-Undecaprenyl phosphate; N-Acetyl-beta-D-mannosaminyl-(1->4)-N-acetyl-alpha-D-glucosaminyl-diphospho-ditrans,octacis-undecaprenol; UDP-D-glucose; UDP-D-galactose; UDP-N-acetyl-D-glucosamine; UDP-N-acetyl-D-galactosamine; UDP-N-acetyl-D-mannosamine; beta-GlcNAc-P-undecaprenol; N-Acetyl-alpha-D-glucosaminyl-diphospho-ditrans,octacis-undecaprenol; 4-O-[(2R)-1-Glycerophospho]-N-acetyl-beta-D-mannosaminyl-(1->4)-N-acetyl-alpha-D-glucosaminyl-diphospho-ditrans,octacis-undecaprenol; PolyGroP-WTA; alpha-Glycosylated WTA; Und-PP-GlcNAc-ManNAc-GroP-RboP; PolyRboP-WTA; beta-Glycosylated WTA; (Ala)1 (Glc)1 (GlcNAc)1 (Gro)1 (ManNAc)1 (Rib-ol)2 (*)1 (P)3 (PP-Und)1; (GlcNAc)1 (Gro)2 (ManNAc)1 (P)2 (PP-Und)1; (GlcNAc)1 (Gro)2 (ManNAc)1 (Rib-ol)1 (*)1 (P)3 (PP-Und)1; alpha-O-GlcNAcylated WTA; (Ala)1 (GlcNAc)2 (Gro)2 (ManNAc)1 (Rib-ol)1 (*)1 (P)3 (PP-Und)1; beta-O-GlcNAcylated WTA; (Ala)1 (GlcNAc)2 (Gro)2 (ManNAc)1 (Rib-ol)1 (*)1 (P)3 (PP-Und)1; (GlcNAc)2 (Gro)2 (ManNAc)1 (Rib-ol)1 (*)1 (P)3 (PP-Und)1; (Ala)1 (GlcNAc)2 (Gro)2 (ManNAc)1 (Rib-ol)1 (*)1 (P)3 (PP-Und)1; (Ala)1 (Glc)1 (GlcNAc)1 (Gro)2 (ManNAc)1 (*)1 (P)2 (PP-Und)1; beta-Glc-DAG; Glc2-DAG; GroP-Glc2DAG; Polyglycerolphosphate lipoteichoic acid; (DAG)1 (Glc)2 (GlcNAc)1 (Gro)2 (*)1 (P)2; (Ala)1 (DAG)1 (Glc)2 (GlcNAc)1 (Gro)2 (*)1 (P)2; alpha-Glc-DAG; GalGlc-DAG; GroP-Gal-Glc-DAG; Polyglycerolphosphate lipoteichoic acid; Und-P-Gal; (DAG)1 (Gal)2 (Glc)1 (Gro)2 (*)1 (P)2; (Ala)1 (DAG)1 (Gal)2 (Glc)1 (Gro)2 (*)1 (P)2; UDP-AATGal; (FucNAc4N)1 (PP-Und)1; (FucNAc4N)1 (Glc)1 (PP-Und)1; (FucNAc4N)1 (Glc)1 (Rib-ol)1 (P)1 (PP-Und)1; (FucNAc4N)1 (GalNAc)1 (Glc)1 (Rib-ol)1 (P)1 (PP-Und)1; (FucNAc4N)1 (GalNAc)2 (Glc)1 (Rib-ol)1 (P)1 (PP-Und)1; (Cho)1 (FucNAc4N)1 (GalNAc)2 (Glc)1 (Rib-ol)1 (P)2 (PP-Und)1; (Cho)2 (FucNAc4N)1 (GalNAc)2 (Glc)1 (Rib-ol)1 (P)3 (PP-Und)1; (Cho)4 (FucNAc4N)2 (GalNAc)4 (Glc)2 (Rib-ol)2 (*)1 (P)6 (PP-Und)1; (Cho)4 (DAG)1 (FucNAc4N)2 (GalNAc)4 (Glc)3 (Rib-ol)2 (*)1 (P)6

Related pathways
* Glycerolipid metabolism; Terpenoid backbone biosynthesis
